One subsystem of EMBL GEMs Deinococcus marmoris DSM 12784, a genome-scale metabolic model of Deinococcus marmoris DSM 12784: 11 reactions and 17 genes.
The model file names no subsystems; reactions are grouped by the subsystem or pathway that their identifiers have in BiGG, VMH, KEGG or MetaCyc, so a group may be only a fragment of its pathway.

1. Glucose dehydrogenase (ubiquinone-8 as acceptor) (periplasm)
   Ubiquinone-8 [cytosol] + D-Glucose [periplasm] + H2O [periplasm] => Ubiquinol-8 [cytosol] + D-Gluconate [periplasm] + H+ [periplasm]
   Genes: WP_029480882.1 or WP_029483313.1

2. L-Lactate dehydrogenase (ubiquinone), EC 1.1.2.3
   L-Lactate + Ubiquinone-8 => Pyruvate + Ubiquinol-8  (cytosol)
   Genes: WP_029482925.1 or (WP_029482626.1 and WP_029482627.1 and WP_051655319.1)

3. L-Lactate dehydrogenase (menaquinone), EC 1.1.2.3
   L-Lactate + Menaquinone 8 => Menaquinol 8 + Pyruvate  (cytosol)
   Genes: WP_029482925.1 or (WP_029482626.1 and WP_029482627.1 and WP_051655319.1)

4. NADH dehydrogenase (menaquinone-8 & 0 protons)
   H+ + Menaquinone 8 + NADH => Menaquinol 8 + NAD+  (cytosol)
   Genes: WP_029480552.1

5. NADPH Quinone Reductase (Ubiquinone-8)
   H+ + NADPH + Ubiquinone-8 => NADP+ + Ubiquinol-8  (cytosol)
   Genes: WP_029480454.1

6. NADPH Quinone Reductase (Menaquinone-8)
   H+ + Menaquinone 8 + NADPH => Menaquinol 8 + NADP+  (cytosol)
   Genes: WP_029480552.1

7. NAD transhydrogenase, EC 1.6.1.3
   NAD+ + NADPH => NADH + NADP+  (cytosol)
   Genes: WP_051655719.1

8. Nitrate reductase (Ubiquinol-8) (periplasm)
   2 H+ [cytosol] + Nitrate [cytosol] + Ubiquinol-8 [cytosol] => H2O [cytosol] + Nitrite [cytosol] + Ubiquinone-8 [cytosol] + 2 H+ [periplasm]

9. Nitrite Reductase (NADH), EC 1.7.1.4
   5 H+ + 3 NADH + Nitrite => 2 H2O + 3 NAD+ + Ammonium  (cytosol)
   Genes: (WP_029481131.1 and WP_051655142.1) or (WP_029480059.1 and WP_029481131.1 and WP_051655142.1)

10. QRr
   H+ + NADPH + Ubiquinone => NADP+ + Ubiquinol  (cytosol)
   Genes: WP_029482688.1

11. Thioredoxin reductase (NADPH), EC 1.8.1.9
   H+ + NADPH + Oxidized thioredoxin => NADP+ + Reduced thioredoxin  (cytosol)
   Genes: WP_029481187.1 or WP_029482022.1 or WP_051655241.1 or WP_081845953.1

Genes: WP_029480882.1, WP_029483313.1, WP_029482925.1, WP_029482626.1, WP_029482627.1, WP_051655319.1, WP_029480552.1, WP_029480454.1, WP_051655719.1, WP_029481131.1, WP_051655142.1, WP_029480059.1, WP_029482688.1, WP_029481187.1, WP_029482022.1, WP_051655241.1, WP_081845953.1

Subsystem: Oxidative Phosphorylation